EMBL GEMs Mycobacterium senuense DSM 44999: Methionine Metabolism
Organism: Mycobacterium senuense DSM 44999
17 reactions and 13 genes.
The model file names no subsystems; reactions are grouped by the subsystem or pathway that their identifiers have in BiGG, VMH, KEGG or MetaCyc, so a group may be only a fragment of its pathway.

1. Homoserine O trans acetylase, EC 2.3.1.31
   Acetyl-CoA + L-Homoserine <=> CoA + O Acetyl L homoserine  (cytosol)
   Genes: WP_085083267.1

2. O acetylhomoserine  thiol  lyase, EC 2.5.1.49
   Hydrogen sulfide + O Acetyl L homoserine => Acetate + H+ + L-Homocysteine  (cytosol)

3. Adenosylhomocysteinase, EC 3.3.1.1
   S-Adenosyl-L-homocysteine + H2O <=> Adenosine + L-Homocysteine  (cytosol)
   Genes: WP_085085036.1

4. Cystathionine beta synthase, EC 4.2.1.22
   L-Homocysteine + L-Serine => L-Cystathionine + H2O  (cytosol)
   Genes: WP_085082929.1

5. Cystathionine b-lyase, EC 4.4.1.8
   L-Cystathionine + H2O => L-Homocysteine + Ammonium + Pyruvate  (cytosol)
   Genes: WP_085083269.1 or WP_085088984.1

6. Homocysteine S-methyltransferase, EC 2.1.1.10
   S-Adenosyl-L-methionine + L-Homocysteine => S-Adenosyl-L-homocysteine + H+ + L-Methionine  (cytosol)
   Genes: WP_085083418.1 or WP_085084891.1

7. Cytosine 5 methyltransferase, EC 2.1.1.37
   S-Adenosyl-L-methionine + Cytosine <=> S-Adenosyl-L-homocysteine + H+ + 5-Methylcytosine  (cytosol)

8. Methionine adenosyltransferase, EC 2.5.1.6
   ATP + H2O + L-Methionine => S-Adenosyl-L-methionine + Phosphate + Diphosphate  (cytosol)
   Genes: WP_085086907.1

9. Methionine oxidation (spontaneous)
   Hydrogen peroxide + L-Methionine => H2O + L-Methionine Sulfoxide  (cytosol)
   Genes: none (spontaneous)

10. L-methionine-S-oxide reductase, EC 1.8.4.14
   L-Methionine Sulfoxide + Reduced thioredoxin => H2O + L-Methionine + Oxidized thioredoxin  (cytosol)
   Genes: WP_085082983.1

11. Methionine oxidation 2 (spontaneous)
   Hydrogen peroxide + L-Methionine => H2O + L-methionine-R-sulfoxide  (cytosol)
   Genes: none (spontaneous)

12. L-methionine-R-sulfoxide reductase, EC 1.8.4.14
   L-methionine-R-sulfoxide + Reduced thioredoxin => H2O + L-Methionine + Oxidized thioredoxin  (cytosol)
   Genes: WP_085086734.1

13. Methionine synthase, EC 2.1.1.13
   5-Methyltetrahydrofolate + L-Homocysteine => H+ + L-Methionine + 5,6,7,8-Tetrahydrofolate  (cytosol)
   Genes: WP_085081606.1

14. METS, EC 2.1.1.13
   5-Methyltetrahydrofolate + L-Homocysteine => L-Methionine + 5,6,7,8-Tetrahydrofolate  (cytosol)
   Genes: WP_085081606.1

15. Homoserine O-succinyltransferase, EC 2.3.1.46
   L-Homoserine + Succinyl-CoA => CoA + O-Succinyl-L-homoserine  (cytosol)

16. O-succinylhomoserine lyase (L-cysteine), EC 2.5.1.48
   L-Cysteine + O-Succinyl-L-homoserine => L-Cystathionine + H+ + Succinate  (cytosol)
   Genes: WP_085087906.1 and WP_085088007.1

17. O succinylhomoserine lyase  elimination   reversible, EC 4.2.99.9
   H2O + O-Succinyl-L-homoserine => 2-Oxobutanoate + H+ + Ammonium + Succinate  (cytosol)
   Genes: WP_085087906.1 and WP_085088007.1